Serotonin biosynthesis in Pachyramphus minor

Class: Aromatic compound metabolism. Proteins placed by automatic annotation (unreviewed entries).

Sub-pathway: serotonin from L-tryptophan
Step 1 of 2: tryptophan 5-monooxygenase (EC 1.14.16.4). Genes: Tph1 (PACMIN_R12744, A0A7K5DHY0), Tph2 (PACMIN_R03847, A0A7K5DP62)
  (6R)-L-erythro-5,6,7,8-tetrahydrobiopterin + L-tryptophan + O2 = 5-hydroxy-L-tryptophan + (4aS,6R)-4a-hydroxy-L-erythro-5,6,7,8-tetrahydrobiopterin [RHEA:16709]
